Taurine biosynthesis in Amazona aestiva

Class: Organosulfur biosynthesis. Proteins placed by automatic annotation (unreviewed entries).

Sub-pathway: hypotaurine from L-cysteine
Step 1 of 2: cysteine dioxygenase (EC 1.13.11.20). Genes: AAES_65933 (A0A0Q3TQM3)
  L-cysteine + O2 = 3-sulfino-L-alanine + H(+) [RHEA:20441]
